Galactose metabolism in Vibrio azureus NBRC 104587

Class: Carbohydrate metabolism. Proteins placed by automatic annotation (unreviewed entries).

Member: UDP-glucose 4-epimerase (EC 5.1.3.2). Genes: galE (VAZ01S_110_00010, U3AXP9)
  UDP-alpha-D-glucose = UDP-alpha-D-galactose [RHEA:22168]
